EMBL GEMs Leptospirillum ferrooxidans C2 3: Valine, leucine, and isoleucine metabolism
Organism: Leptospirillum ferrooxidans C2 3
15 reactions and 12 genes.
The model file names no subsystems; reactions are grouped by the subsystem or pathway that their identifiers have in BiGG, VMH, KEGG or MetaCyc, so a group may be only a fragment of its pathway.

reaction | equation | compartment | EC | gene rule | PMID
2-aceto-2-hydroxybutanoate synthase | 2-Oxobutanoate + H+ + Pyruvate => (S)-2-Aceto-2-hydroxybutanoate + CO2 | cytosol | 2.2.1.6 | WP_014450634.1 and WP_014450635.1 | -
Ketol-acid reductoisomerase (2-Acetolactate) | (S)-2-Aceto-2-hydroxybutanoate + H+ + NADPH <=> (R)-2,3-Dihydroxy-3-methylpentanoate + NADP+ | cytosol | 1.1.1.86 | WP_014450633.1 | -
Dihydroxy-acid dehydratase (2,3-dihydroxy-3-methylpentanoate) | (R)-2,3-Dihydroxy-3-methylpentanoate => (S)-3-Methyl-2-oxopentanoate + H2O | cytosol | 4.2.1.9 | WP_014449983.1 or WP_014449993.1 | -
Isoleucine transaminase | 2-Oxoglutarate + L-Isoleucine <=> (S)-3-Methyl-2-oxopentanoate + L-Glutamate | cytosol | 2.6.1.42 | WP_014448409.1 or WP_041773925.1 | -
Leucine transaminase | 2-Oxoglutarate + L-Leucine <=> 4-Methyl-2-oxopentanoate + L-Glutamate | cytosol | 2.6.1.67 | WP_041773925.1 | -
Leucine transaminase (irreversible) | 4-Methyl-2-oxopentanoate + L-Glutamate => 2-Oxoglutarate + L-Leucine | cytosol | 2.6.1.67 | WP_014448409.1 | -
Valine transaminase | 2-Oxoglutarate + L-Valine <=> 3-Methyl-2-oxobutanoate + L-Glutamate | cytosol | 2.6.1.6 | WP_014448409.1 or WP_041773925.1 | -
2-isopropylmalate synthase | 3-Methyl-2-oxobutanoate + Acetyl-CoA + H2O => 3-Carboxy-3-hydroxy-4-methylpentanoate + CoA + H+ | cytosol | 2.3.3.13 | WP_014449308.1 or WP_014450630.1 | -
2-isopropylmalate hydratase | 2-Isopropylmaleate + H2O <=> 3-Carboxy-3-hydroxy-4-methylpentanoate | cytosol | 4.2.1.33 | WP_014449007.1 or (WP_014449006.1 and WP_014449007.1) | -
Acetolactate synthase | H+ + 2 Pyruvate => (S)-2-Acetolactate + CO2 | cytosol | 2.2.1.6 | WP_014450634.1 and WP_014450635.1 | -
Ketol-acid reductoisomerase (2,3-dihydroxy-3-methylbutanoate) | (R)-2,3-Dihydroxy-3-methylbutanoate + NADP+ <=> (S)-2-Acetolactate + H+ + NADPH | cytosol | 1.1.1.86 | WP_014450633.1 | -
Dihydroxy-acid dehydratase (2,3-dihydroxy-3-methylbutanoate) | (R)-2,3-Dihydroxy-3-methylbutanoate => 3-Methyl-2-oxobutanoate + H2O | cytosol | 4.2.1.9 | WP_014449983.1 or WP_014449993.1 | -
3-isopropylmalate dehydrogenase | 3-Carboxy-2-hydroxy-4-methylpentanoate + NAD+ => 3-Carboxy-4-methyl-2-oxopentanoate + H+ + NADH | cytosol | 1.1.1.85 | WP_014450629.1 | -
2-Oxo-4-methyl-3-carboxypentanoate decarboxylation | 3-Carboxy-4-methyl-2-oxopentanoate + H+ => 4-Methyl-2-oxopentanoate + CO2 | cytosol | 1.1.1.85 | none (spontaneous) | -
3-isopropylmalate dehydratase | 3-Carboxy-2-hydroxy-4-methylpentanoate <=> 2-Isopropylmaleate + H2O | cytosol | 4.2.1.33 | WP_014449007.1 or (WP_014449006.1 and WP_014449007.1) | -

Genes: WP_014450634.1, WP_014450635.1, WP_014449983.1, WP_014449993.1, WP_014448409.1, WP_041773925.1, WP_014450629.1, WP_014449007.1, WP_014449006.1, WP_014449308.1, WP_014450630.1, WP_014450633.1